Fatty acids biosynthesis in Puniceicoccus CR14

Genome GCF_033100135.1 (Verrucomicrobiota); 10 of 15 orthologous groups present.

- AccA, Acetyl-CoA carboxylase alpha subunit (COG0825; EC 6.4.1.2): RZN69_RS10020 (WP_317835980.1, 330 aa)
  hydrogencarbonate + acetyl-CoA + ATP = malonyl-CoA + ADP + phosphate + H(+)
- AccB, Biotin carboxyl carrier protein (COG0511): RZN69_RS02330 (WP_317834393.1, 156 aa), RZN69_RS16405 (WP_317832352.1, 129 aa)
- AccD, Acetyl-CoA carboxylase beta subunit (COG0777; EC 6.4.1.2): RZN69_RS05615 (WP_317835083.1, 290 aa)
  hydrogencarbonate + acetyl-CoA + ATP = malonyl-CoA + ADP + phosphate + H(+)
- FabD, Malonyl CoA-acyl carrier protein transacylase (COG0331; EC 2.3.1.39): RZN69_RS20775 (WP_317833409.1, 299 aa)
  holo-[ACP] + malonyl-CoA = malonyl-[ACP] + CoA
- FabH, 3-oxoacyl-[acyl-carrier-protein] synthase III (COG0332; EC 2.3.1.41;EC 2.3.1.180): RZN69_RS07520 (WP_317835472.1, 353 aa), RZN69_RS13250 (WP_317831532.1, 346 aa), RZN69_RS18850 (WP_317832823.1, 332 aa)
  a fatty acyl-[ACP] + malonyl-[ACP] + H(+) = a 3-oxoacyl-[ACP] + holo-[ACP] + CO2; malonyl-[ACP] + acetyl-CoA + H(+) = 3-oxobutanoyl-[ACP] + CO2 + CoA
- FabG, 3-oxoacyl-[acyl-carrier-protein] reductase (COG1028; EC 1.1.1.100): RZN69_RS02090 (WP_317834345.1, 263 aa), RZN69_RS03045 (WP_317834533.1, 229 aa), RZN69_RS03295 (WP_317834583.1, 243 aa), RZN69_RS06345 (WP_317836348.1, 254 aa), RZN69_RS06770 (WP_317835317.1, 252 aa), RZN69_RS07510 (WP_317835470.1, 232 aa), RZN69_RS07530 (WP_317835474.1, 240 aa), RZN69_RS08800 (WP_317835733.1, 263 aa), RZN69_RS10975 (WP_317836175.1, 253 aa), RZN69_RS12345 (WP_317831287.1, 264 aa), RZN69_RS14175 (WP_317831774.1, 258 aa), RZN69_RS14495 (WP_317831855.1, 234 aa), RZN69_RS15605 (WP_317832145.1, 260 aa), RZN69_RS18260 (WP_317832672.1, 271 aa), RZN69_RS20445 (WP_317833308.1, 259 aa), RZN69_RS21910 (WP_317833720.1, 248 aa)
  a (3R)-hydroxyacyl-[ACP] + NADP(+) = a 3-oxoacyl-[ACP] + NADPH + H(+)
- FabA, 3-hydroxymyristoyl/3-hydroxydecanoyl-[acyl carrier protein] dehydratase (COG0764; EC 4.2.1.59): RZN69_RS03535 (WP_317834631.1, 294 aa), RZN69_RS13240 (WP_317831528.1, 145 aa), RZN69_RS16300 (WP_317832320.1, 443 aa)
  a (3R)-hydroxyacyl-[ACP] = a (2E)-enoyl-[ACP] + H2O
- FabI, Enoyl-[acyl-carrier-protein] reductase (COG0623; EC 1.3.1.9): RZN69_RS13245 (WP_317831530.1, 265 aa)
  a 2,3-saturated acyl-[ACP] + NAD(+) = a (2E)-enoyl-[ACP] + NADH + H(+)
- FabB, 3-oxoacyl-[acyl-carrier-protein] synthase (COG0304; EC 2.3.1.41): RZN69_RS03540 (WP_317834632.1, 417 aa), RZN69_RS04420 (WP_317834842.1, 364 aa), RZN69_RS06945 (WP_317835354.1, 411 aa), RZN69_RS21920 (WP_317833724.1, 420 aa)
  a fatty acyl-[ACP] + malonyl-[ACP] + H(+) = a 3-oxoacyl-[ACP] + holo-[ACP] + CO2
- AcpP, Acyl carrier protein (COG0236): RZN69_RS03535 (WP_317834631.1, 294 aa), RZN69_RS04415 (WP_317834841.1, 87 aa), RZN69_RS06950 (WP_317835355.1, 85 aa), RZN69_RS21915 (WP_317833722.1, 85 aa)
Not found in this genome: AccC (COG0439), PaaJ (COG0183), FadB (COG1250), CaiD (COG1024), CaiA (COG1960)
